Organism: Mus musculus (translated from human by orthology)

Regulation collected from pathway and interaction resources:
1. Ar (Androgen receptor) regulates transcription of [this gene product] [HTRIdb; PMID 20610535]

Target: Ano6
Identifier: Q6P9J9
Protein name: Anoctamin-6